Myo-inositol biosynthesis in Monilinia vaccinii-corymbosi

Class: Polyol metabolism. Proteins placed by automatic annotation (unreviewed entries).

Sub-pathway: myo-inositol from D-glucose 6-phosphate
Step 1 of 2: inositol-3-phosphate synthase (EC 5.5.1.4). Genes: DSL72_002536 (A0A8A3PCZ9)
  D-glucose 6-phosphate = 1D-myo-inositol 3-phosphate [RHEA:10716]
Step 2 of 2: inositol-phosphate phosphatase (EC 3.1.3.25). Genes: DSL72_001668 (A0A8A3PA88), DSL72_001859 (A0A8A3PB02)
  a myo-inositol phosphate + H2O = myo-inositol + phosphate [RHEA:24056]
